Pentose and glucuronate interconversion in Cellulomonas uda

Class: Carbohydrate metabolism. Proteins placed by automatic annotation (unreviewed entries).

Member: glucuronate isomerase (EC 5.3.1.12). Genes: uxaC (CUD01_06640, A0A4Y3KBK0)
  D-glucuronate = D-fructuronate [RHEA:13049]
